RNA processing > pre-mRNA splicing > spliceosome-associated non-snRNP MOS4-associated complex (MAC) > core components > component PRL1/MAC2
Secale cereale, MapMan bin assignment (PLAZA 5.0)

Identifier: 16.2.5.1.3
Parent bin: RNA processing > pre-mRNA splicing > spliceosome-associated non-snRNP MOS4-associated complex (MAC) > core components

Genes assigned to this bin (2):
- GWHGASIY000947
- GWHGASIY014670
